One subsystem of AGORA2 Campylobacter subantarcticus LMG 24377, a genome-scale metabolic model of Campylobacter subantarcticus LMG 24377, version 2.01: 12 reactions and 7 genes.

- 5-Deoxyadenosine + Water -> 5-deoxyribose + Adenine in the cytosol. 5-deoxyadenosine nuclosidase, no gene assigned.
- 4-Guanidinobutanamide + Water -> 4-Guanidinobutanoate + Ammonium in the cytosol. amidase (EC 3.5.1.4), encoded by CSUB8523_RS05830. MetaNetX MNXR81677.
- Water + 2-Phenylacetamide -> Ammonium + phenylacetate in the cytosol. amidase (EC 3.5.1.4), encoded by CSUB8523_RS05830. MetaNetX MNXR81678.
- Acetamide + Water -> Acetate + Ammonium in the cytosol. amidase (EC 3.5.1.4), encoded by CSUB8523_RS05830. MetaNetX MNXR81680.
- Acrylamide + Water -> acrylate + Ammonium in the cytosol. amidase (EC 3.5.1.4), encoded by CSUB8523_RS05830. MetaNetX MNXR81681.
- L-arginine + proton -> agmatinium(2+) + Carbon dioxide in the cytosol. arginine decarboxylase (EC 4.1.1.19), encoded by CSUB8523_RS04415. MetaNetX MNXR778.
- agmatinium(2+) + Water -> N-Carbamoylputrescine + Ammonium in the cytosol. Agmantine deiminase (EC 3.5.3.12), encoded by CSUB8523_RS05840. MetaNetX MNXR81576.
- 2-Oxoglutarate + erythro-4-hydroxy-L-glutamate(1-) -> 4-hydroxy-2-oxoglutarate(2-) + L-glutamate in the cytosol. L-Erythro-4-Hydroxyglutamate:2-Oxoglutarate Aminotransferase (EC 2.6.1.1), encoded by CSUB8523_RS08535 or CSUB8523_RS03045. MetaNetX MNXR33771.
- Nicotinamide adenine dinucleotide phosphate + L-proline <-> 1-Pyrroline-5-carboxylate + 2 proton + Nicotinamide adenine dinucleotide phosphate - reduced in the cytosol. L-ProlineNADP+ 5-oxidoreductase (EC 1.5.1.2), encoded by CSUB8523_RS06180. MetaNetX MNXR7299.
- Nicotinamide adenine dinucleotide + L-proline -> 1-Pyrroline-5-carboxylate + 2 proton + Nicotinamide adenine dinucleotide - reduced in the cytosol. L-ProlineNAD+ 5-Oxidoreductase (EC 1.5.1.2, 1.5.99.8), encoded by CSUB8523_RS06180. Rhea 14108; KEGG R01248; MetaNetX MNXR102303.
- Flavin adenine dinucleotide oxidized + L-proline -> 1-Pyrroline-5-carboxylate + Flavin adenine dinucleotide reduced + proton in the cytosol. Proline Dehydrogenase (EC 1.5.-.-, 1.5.99.8), encoded by CSUB8523_RS01895. KEGG R10507; MetaNetX MNXR103187.
- trans-4-hydroxy-L-proline + Flavin adenine dinucleotide oxidized <-> L-1-Pyrroline-3-hydroxy-5-carboxylate + Flavin adenine dinucleotide reduced + proton in the cytosol. Proline dehydrogenase (trans-4-Hydroxy-L-proline) (EC 1.5.99.8), encoded by CSUB8523_RS01895. MetaNetX MNXR85051.

Genes: CSUB8523_RS05840, CSUB8523_RS05830, CSUB8523_RS04415, CSUB8523_RS08535, CSUB8523_RS03045, CSUB8523_RS06180, CSUB8523_RS01895

Subsystem: Arginine and proline metabolism